MapMan bin: Solute transport > carrier-mediated transport > CDF superfamily
Species: Lonicera japonica
Database: MapMan bin assignment (PLAZA 5.0)
Identifier: 24.2.9
Parent bin: Solute transport > carrier-mediated transport
Child terms with annotated genes: Solute transport > carrier-mediated transport > CDF superfamily > CaCA family (25); Solute transport > carrier-mediated transport > CDF superfamily > CDF family (15)

Solute transport > carrier-mediated transport > CDF superfamily > CaCA family (25):
Lj1P1072T17 Lj8C104T6 Lj9A684G47 Lj1A348T15 Lj2A75T36 Lj1A1197T77 Lj1A802G34 Lj5C35T4 Lj1A834G14 Lj2A1195G24 Lj1C834T4 Lj3A953T55 Lj8A105T39 Lj1A1197T76 Lj1A138T72 Lj8A152T84 Lj2A295G62 Lj1A138T71 Lj1P1197T31 Lj4P914T15 Lj1P1197T28 Lj8A104T22 Lj5C26G8 Lj1C834T9 Lj2C295G3

Solute transport > carrier-mediated transport > CDF superfamily > CDF family (15):
- Lj1A1133T45
- Lj2C1189T5
- Lj2C151T9
- Lj2P1070T25
- Lj4A647T14
- Lj4C647T6
- Lj5A24T50
- Lj7P407T43
- Lj8C190T0
- Lj8C90G13
- Lj9C541G21
- Lj9P608T13
- Lju124A25T35
- Lju857A2G17
- Lju857A2T20
